XMP biosynthesis via salvage pathway in Teichococcus rhizosphaerae

Class: Purine metabolism. Proteins placed by automatic annotation (unreviewed entries).

Sub-pathway: XMP from xanthine
Step 1 of 1: xanthine phosphoribosyltransferase (EC 2.4.2.22); hypoxanthine phosphoribosyltransferase (EC 2.4.2.8). Genes: gpt (CR162_12930, A0A2C7A873)
  XMP + diphosphate = xanthine + 5-phospho-alpha-D-ribose 1-diphosphate [RHEA:10800]
  GMP + diphosphate = guanine + 5-phospho-alpha-D-ribose 1-diphosphate [RHEA:25424]
  IMP + diphosphate = hypoxanthine + 5-phospho-alpha-D-ribose 1-diphosphate [RHEA:17973]
